Protein homeostasis > protein repair > protein-L-isoaspartate methyltransferase
Ananas comosus, MapMan bin assignment (PLAZA 5.0)

Identifier: 19.5.1
Parent bin: Protein homeostasis > protein repair

Genes assigned to this bin (2):
- Aco004520
- LOC109726851 (protein-L-isoaspartate O-methyltransferase-like)
